Organism: Punica granatum
Source: MapMan bin assignment (PLAZA 5.0)

Cysteine desulfurase (1):
PGR004G2229

Scaffold protein (1):
PGR083G1373

Frataxin (1):
PGR142G2655

Factor (1):
PGR083G1512

Adrenodoxin (2):
PGR083G2449, PGR083G2704

Adrenodoxin oxidoreductase (1):
PGR102G2767

MapMan bin: Coenzyme metabolism > iron-sulfur cluster assembly machinery > mitochondrial ISC system > assembly phase
Identifier: 7.11.2.1
Parent bin: Coenzyme metabolism > iron-sulfur cluster assembly machinery > mitochondrial ISC system
Child terms with annotated genes: Coenzyme metabolism > iron-sulfur cluster assembly machinery > mitochondrial ISC system > assembly phase > cysteine desulfurase (NFS1) (1); Coenzyme metabolism > iron-sulfur cluster assembly machinery > mitochondrial ISC system > assembly phase > scaffold protein (ISU) (1); Coenzyme metabolism > iron-sulfur cluster assembly machinery > mitochondrial ISC system > assembly phase > frataxin (1); Coenzyme metabolism > iron-sulfur cluster assembly machinery > mitochondrial ISC system > assembly phase > assembly factor (ISD11) (1); Coenzyme metabolism > iron-sulfur cluster assembly machinery > mitochondrial ISC system > assembly phase > adrenodoxin (2); Coenzyme metabolism > iron-sulfur cluster assembly machinery > mitochondrial ISC system > assembly phase > adrenodoxin oxidoreductase (1)
